MapMan bin: Solute transport > carrier-mediated transport > MFS superfamily > SP family
Species: Brachypodium distachyon
Database: MapMan bin assignment (PLAZA 5.0)
Identifier: 24.2.2.1
Parent bin: Solute transport > carrier-mediated transport > MFS superfamily
Child terms with annotated genes: Solute transport > carrier-mediated transport > MFS superfamily > SP family > hexose transporter (SGB/GlcT) (3); Solute transport > carrier-mediated transport > MFS superfamily > SP family > hexose transporter (VGT) (2); Solute transport > carrier-mediated transport > MFS superfamily > SP family > inositol transporter (INT) (3); Solute transport > carrier-mediated transport > MFS superfamily > SP family > monosaccharide transporter (AZT) (6); Solute transport > carrier-mediated transport > MFS superfamily > SP family > monosaccharide transporter (ERD6) (7); Solute transport > carrier-mediated transport > MFS superfamily > SP family > monosaccharide transporter (STP) (26); Solute transport > carrier-mediated transport > MFS superfamily > SP family > polyol/monosaccharide transporter (PLT) (12)

Solute transport > carrier-mediated transport > MFS superfamily > SP family > hexose transporter (SGB/GlcT) (3):
LOC100842274, LOC100834792, LOC100838493

Solute transport > carrier-mediated transport > MFS superfamily > SP family > hexose transporter (VGT) (2):
- LOC100823038 (D-xylose-proton symporter-like 3, chloroplastic)
- LOC100843182 (D-xylose-proton symporter-like 2)

Solute transport > carrier-mediated transport > MFS superfamily > SP family > inositol transporter (INT) (3):
LOC100834044, LOC100836829, LOC100840379

Solute transport > carrier-mediated transport > MFS superfamily > SP family > monosaccharide transporter (AZT) (6):
- LOC100822346 (monosaccharide-sensing protein 2)
- LOC100825841 (monosaccharide-sensing protein 2)
- LOC100830463 (monosaccharide-sensing protein 2)
- LOC100832733 (monosaccharide-sensing protein 2)
- LOC100835732 (monosaccharide-sensing protein 2)
- LOC100844937 (monosaccharide-sensing protein 2)

Solute transport > carrier-mediated transport > MFS superfamily > SP family > monosaccharide transporter (ERD6) (7):
Bradi2g16070, LOC100823058, LOC100823122, LOC100831664, LOC100837298, LOC100838470, LOC100845658

Solute transport > carrier-mediated transport > MFS superfamily > SP family > monosaccharide transporter (STP) (26):
LOC100835035, LOC100823501, LOC100840272, LOC100834529, LOC100821147, LOC100838806, LOC100839110, Bradi4g27560, LOC100829775, LOC100822470, LOC100830983, LOC100841000, LOC100839963, LOC100822626, LOC100842206, LOC100842488, LOC100828730, LOC100822933, LOC100832946, LOC100846120, LOC100842474, LOC100842824, LOC100841303, LOC100822458, LOC100820842,
LOC100837931

Solute transport > carrier-mediated transport > MFS superfamily > SP family > polyol/monosaccharide transporter (PLT) (12):
Bradi4g24490 LOC100828256 LOC100833341 LOC100834742 LOC100835049 LOC100838566 LOC100838875 LOC100842088 LOC100843897 LOC100844128 LOC100844490 LOC100844801
